Lysine biosynthesis - Flavobacterium litorale
KEGG pathway flo00300
Organism: Flavobacterium litorale (Prokaryotes > Bacteria > Bacteroidota > Flavobacterium)
Genes are placed on KEGG's reference pathway by orthology. The organism may not use every step.
Class: Metabolism > Amino acid metabolism

Lysine biosynthesis, succinyl-DAP pathway, aspartate => lysine (module M00016, partly present):
(1) L-Aspartate => 4-Phospho-L-aspartate. ATP + L-Aspartate <=> ADP + 4-Phospho-L-aspartate (R00480, EC 2.7.2.4). Catalysed by aspartate kinase: K1I41_02285.
(2) 4-Phospho-L-aspartate => L-Aspartate 4-semialdehyde. L-Aspartate 4-semialdehyde + Orthophosphate + NADP+ <=> 4-Phospho-L-aspartate + NADPH + H+ (R02291, EC 1.2.1.11). Catalysed by aspartate-semialdehyde dehydrogenase: K1I41_02430.
(3) L-Aspartate 4-semialdehyde => (2S,4S)-4-Hydroxy-2,3,4,5-tetrahydrodipicolinate. L-Aspartate 4-semialdehyde + Pyruvate <=> (2S,4S)-4-Hydroxy-2,3,4,5-tetrahydrodipicolinate + H2O (R10147, EC 4.3.3.7). Catalysed by 4-hydroxy-tetrahydrodipicolinate synthase: dapA (K1I41_11045).
(4) (2S,4S)-4-Hydroxy-2,3,4,5-tetrahydrodipicolinate => 2,3,4,5-Tetrahydrodipicolinate. 2,3,4,5-Tetrahydrodipicolinate + NAD+ + H2O <=> (2S,4S)-4-Hydroxy-2,3,4,5-tetrahydrodipicolinate + NADH + H+ (R04198, EC 1.17.1.8). Catalysed by 4-hydroxy-tetrahydrodipicolinate reductase: dapB (K1I41_00665). Alternatively: 2,3,4,5-Tetrahydrodipicolinate + NADP+ + H2O <=> (2S,4S)-4-Hydroxy-2,3,4,5-tetrahydrodipicolinate + NADPH + H+ (R04199, EC 1.17.1.8). Catalysed by 4-hydroxy-tetrahydrodipicolinate reductase: dapB.
(5) 2,3,4,5-Tetrahydrodipicolinate => N-Succinyl-2-L-amino-6-oxoheptanedioate. Succinyl-CoA + 2,3,4,5-Tetrahydrodipicolinate + H2O <=> CoA + N-Succinyl-2-L-amino-6-oxoheptanedioate (R04365, EC 2.3.1.117). Catalysed by 2,3,4,5-tetrahydropyridine-2,6-dicarboxylate N-succinyltransferase: K1I41_07800.
(6) N-Succinyl-2-L-amino-6-oxoheptanedioate <=> N-Succinyl-LL-2,6-diaminoheptanedioate. N-Succinyl-LL-2,6-diaminoheptanedioate + 2-Oxoglutarate <=> N-Succinyl-2-L-amino-6-oxoheptanedioate + L-Glutamate (R04475, EC 2.6.1.17). Catalysed by acetylornithine/N-succinyldiaminopimelate aminotransferase: K1I41_07845.
(7) N-Succinyl-LL-2,6-diaminoheptanedioate => LL-2,6-Diaminoheptanedioate. Reaction R02734. No gene is listed for this step.
(8) LL-2,6-Diaminoheptanedioate <=> meso-2,6-Diaminoheptanedioate (R02735, EC 5.1.1.7). Catalysed by diaminopimelate epimerase: dapF (K1I41_00535).
(9) meso-2,6-Diaminoheptanedioate => L-Lysine. meso-2,6-Diaminoheptanedioate <=> L-Lysine + CO2 (R00451, EC 4.1.1.20). Catalysed by diaminopimelate decarboxylase: lysA (K1I41_10080).

Further reactions:
  meso-2,6-Diaminoheptanedioate => UDP-N-acetylmuramoyl-L-alanyl-gamma-D-glutamyl-meso-2,6-diaminopimelate. ATP + UDP-N-acetylmuramoyl-L-alanyl-D-glutamate + meso-2,6-Diaminoheptanedioate <=> ADP + Orthophosphate + UDP-N-acetylmuramoyl-L-alanyl-gamma-D-glutamyl-meso-2,6-diaminopimelate (R02788, EC 6.3.2.13). Catalysed by UDP-N-acetylmuramoyl-L-alanyl-D-glutamate--2,6-diaminopimelate ligase: K1I41_01395.
  UDP-N-acetylmuramoyl-L-alanyl-gamma-D-glutamyl-meso-2,6-diaminopimelate => UDP-N-acetylmuramoyl-L-alanyl-D-glutamyl-6-carboxy-L-lysyl-D-alanyl-D-alanine. ATP + UDP-N-acetylmuramoyl-L-alanyl-gamma-D-glutamyl-meso-2,6-diaminopimelate + D-Alanyl-D-alanine <=> ADP + Orthophosphate + UDP-N-acetylmuramoyl-L-alanyl-D-glutamyl-6-carboxy-L-lysyl-D-alanyl-D-alanine (R04617, EC 6.3.2.10). Catalysed by Alr-MurF fusion protein: K1I41_02420; UDP-N-acetylmuramoyl-tripeptide--D-alanyl-D-alanine ligase: murF (K1I41_01175).
